A KEGG organism pathway
Organism: Pseudomonas kurunegalensis (Prokaryotes > Bacteria > other Gammaproteobacteria > Pseudomonas)
Genes are placed on KEGG's reference pathway by orthology. The organism may not use every step.

Reactions
5-Hydroxy-L-tryptophan => Serotonin. 5-Hydroxy-L-tryptophan <=> Serotonin + CO2 (R02701, EC 4.1.1.28). Catalysed by aromatic-L-amino-acid/L-tryptophan decarboxylase: QQ992_16400.
L-Tryptophan => Tryptamine. L-Tryptophan <=> Tryptamine + CO2 (R00685, EC 4.1.1.105, 4.1.1.28). Catalysed by aromatic-L-amino-acid/L-tryptophan decarboxylase: QQ992_16400.
3-Hydroxyanthranilate => Cinnavalininate. 2 3-Hydroxyanthranilate + 4 Oxygen <=> Cinnavalininate + 2 Superoxide + 2 Hydrogen peroxide + 2 H+ (R02670, EC 1.11.1.21, 1.11.1.6). Catalysed by catalase: katE (QQ992_00345), QQ992_02715, QQ992_14235, QQ992_17375; catalase-peroxidase: katG (QQ992_10725).
Indole-3-acetaldehyde => Indole-3-acetate. Indole-3-acetaldehyde + NAD+ + H2O <=> Indole-3-acetate + NADH + H+ (R02678, EC 1.2.1.3). Catalysed by aldehyde dehydrogenase (NAD+): QQ992_12685.
(Indol-3-yl)acetamide => Indole-3-acetate. (Indol-3-yl)acetamide + H2O <=> Indole-3-acetate + Ammonia (R03096, EC 3.5.1.4). Catalysed by amidase: QQ992_13520, QQ992_13940, QQ992_15565.
3-Hydroxykynurenamine => 4,8-Dihydroxyquinoline. 3-Hydroxykynurenamine + Oxygen <=> 4,8-Dihydroxyquinoline + Ammonia + Hydrogen peroxide (R04907, EC 1.4.3.4). Catalysed by monoamine oxidase: QQ992_15045, QQ992_25855.
2-Oxoadipate => Glutaryl-CoA. 2-Oxoadipate + CoA + NAD+ <=> Glutaryl-CoA + CO2 + NADH + H+ (R01933, EC 1.2.1.-). Catalysed by dihydrolipoyl dehydrogenase: lpdA (QQ992_19305), lpdA (QQ992_20345), lpdA (QQ992_27845); 2-oxoglutarate dehydrogenase E2 component (dihydrolipoamide succinyltransferase): odhB (QQ992_19310).
Glutaryl-CoA => Crotonoyl-CoA. Glutaryl-CoA + Electron-transferring flavoprotein <=> Crotonoyl-CoA + Reduced electron-transferring flavoprotein + CO2 (R02488, EC 1.3.8.6). Catalysed by glutaryl-CoA dehydrogenase: QQ992_00565.
Crotonoyl-CoA => (S)-3-Hydroxybutanoyl-CoA. (S)-3-Hydroxybutanoyl-CoA <=> Crotonoyl-CoA + H2O (R03026, EC 4.2.1.17). Catalysed by enoyl-CoA hydratase: QQ992_09080, paaF (QQ992_12955); 3-hydroxyacyl-CoA dehydrogenase / enoyl-CoA hydratase / 3-hydroxybutyryl-CoA epimerase / enoyl-CoA isomerase: fadB (QQ992_08605).
(S)-3-Hydroxybutanoyl-CoA => Acetoacetyl-CoA. (S)-3-Hydroxybutanoyl-CoA + NAD+ <=> Acetoacetyl-CoA + NADH + H+ (R01975, EC 1.1.1.35). Catalysed by 3-hydroxyacyl-CoA dehydrogenase / enoyl-CoA hydratase / 3-hydroxybutyryl-CoA epimerase / enoyl-CoA isomerase: fadB.
Acetoacetyl-CoA => Acetyl-CoA. 2 Acetyl-CoA <=> CoA + Acetoacetyl-CoA (R00238, EC 2.3.1.9). Catalysed by acetyl-CoA C-acetyltransferase: QQ992_03245, QQ992_09070, QQ992_15975, QQ992_23940.
5-Hydroxykynurenine => 5-Hydroxykynurenamine. 5-Hydroxykynurenamine + CO2 <=> 5-Hydroxykynurenine (R04909, EC 4.1.1.28). Catalysed by aromatic-L-amino-acid/L-tryptophan decarboxylase: QQ992_16400.
5-Hydroxykynurenamine => 4,6-Dihydroxyquinoline. 5-Hydroxykynurenamine + H2O + Oxygen <=> 4,6-Dihydroxyquinoline + Ammonia + Hydrogen peroxide + H2O (R04908, EC 1.4.3.4). Catalysed by monoamine oxidase: QQ992_15045, QQ992_25855.
Serotonin => 5-Hydroxyindoleacetaldehyde. Serotonin + H2O + Oxygen <=> 5-Hydroxyindoleacetaldehyde + Ammonia + Hydrogen peroxide (R02908, EC 1.4.3.4). Catalysed by monoamine oxidase: QQ992_15045, QQ992_25855.
5-Hydroxyindoleacetaldehyde => 5-Hydroxyindoleacetate. 5-Hydroxyindoleacetaldehyde + NAD+ + H2O <=> 5-Hydroxyindoleacetate + H+ + NADH (R04903, EC 1.2.1.3). Catalysed by aldehyde dehydrogenase (NAD+): QQ992_12685.
Tryptamine => Indole-3-acetaldehyde. Tryptamine + H2O + Oxygen <=> Indole-3-acetaldehyde + Ammonia + Hydrogen peroxide (R02173, EC 1.4.3.4). Catalysed by monoamine oxidase: QQ992_15045, QQ992_25855.

This pathway is Tryptophan metabolism - Pseudomonas kurunegalensis.
KEGG pathway pkk00380
Class: Metabolism > Amino acid metabolism
